Novobiocin biosynthesis - Paenibacillus marchantiae
KEGG pathway pmah00401
Organism: Paenibacillus marchantiae (Prokaryotes > Bacteria > Bacilli > Paenibacillus)
Genes are placed on KEGG's reference pathway by orthology. The organism may not use every step.
Class: Metabolism > Biosynthesis of other secondary metabolites

## Reactions
* L-Tyrosine <=> 3-(4-Hydroxyphenyl)pyruvate. L-Tyrosine + 2-Oxoglutarate <=> 3-(4-Hydroxyphenyl)pyruvate + L-Glutamate (R00734, EC 2.6.1.9). Catalysed by histidinol-phosphate aminotransferase: hisC (PTQ21_25455), PTQ21_02205, hisC (PTQ21_09625).
* Prephenate => 3-(4-Hydroxyphenyl)pyruvate. Prephenate + NAD+ <=> 3-(4-Hydroxyphenyl)pyruvate + CO2 + NADH + H+ (R01728, EC 1.3.1.12). Catalysed by prephenate dehydrogenase: PTQ21_25450.
